Organism: Blastocystis hominis. Proteins placed by automatic annotation (unreviewed entries).

Sub-pathway: glutathione from L-cysteine and L-glutamate
Step 1 of 2: glutamate--cysteine ligase (EC 6.3.2.2). Genes: GSBLH_T00001881001 (D8M124), GSBLH_T00001882001 (D8M125)
  L-cysteine + L-glutamate + ATP = gamma-L-glutamyl-L-cysteine + ADP + phosphate + H(+) [RHEA:13285]
Step 2 of 2: glutathione synthase (EC 6.3.2.3). Genes: GSBLH_T00004004001 (D8M856)
  gamma-L-glutamyl-L-cysteine + glycine + ATP = glutathione + ADP + phosphate + H(+) [RHEA:13557]

Pathway: glutathione biosynthesis (sulfur metabolism) in Blastocystis hominis.
